GMP biosynthesis in Qipengyuania atrilutea

Class: Purine metabolism. Proteins placed by automatic annotation (unreviewed entries).

Sub-pathway: GMP from XMP (L-Gln route)
Step 1 of 1: GMP synthase (glutamine-hydrolyzing) (EC 6.3.5.2). Genes: guaA (HUV48_07620, A0A850HCQ2)
  XMP + L-glutamine + ATP + H2O = GMP + L-glutamate + AMP + diphosphate + 2 H(+) [RHEA:11680]
